Organism: Dissulfurirhabdus thermomarina. Proteins placed by automatic annotation (unreviewed entries).

Sub-pathway: biotin from 7,8-diaminononanoate
Step 1 of 2: dethiobiotin synthase (EC 6.3.3.3). Genes: bioD (G3N55_09555, A0A6N9TP96)
  (7R,8S)-7,8-diammoniononanoate + CO2 + ATP = (4R,5S)-dethiobiotin + ADP + phosphate + 3 H(+) [RHEA:15805]
Step 2 of 2: biotin synthase (EC 2.8.1.6). Genes: bioB (G3N55_12425, A0A6N9TRD8)
  (4R,5S)-dethiobiotin + (sulfur carrier)-SH + 2 reduced [2Fe-2S]-[ferredoxin] + 2 S-adenosyl-L-methionine = (sulfur carrier)-H + biotin + 2 5'-deoxyadenosine + 2 L-methionine + 2 oxidized [2Fe-2S]-[ferredoxin] [RHEA:22060]

Not placed at a step:
Member: malonyl-[acyl-carrier protein] O-methyltransferase (EC 2.1.1.197). Genes: bioC (G3N55_09560, A0A6N9TX81)
  malonyl-[ACP] + S-adenosyl-L-methionine = malonyl-[ACP] methyl ester + S-adenosyl-L-homocysteine [RHEA:17105]
Other members. Genes: bioA (G3N55_09550, A0A6N9TTL3)

Pathway: biotin biosynthesis (cofactor biosynthesis) in Dissulfurirhabdus thermomarina.
